Lipoprotein biosynthesis (signal peptide cleavage) in Trujillonella endophytica

Class: Protein modification. Proteins placed by automatic annotation (unreviewed entries).

Other members. Genes: lspA (SAMN05660991_02622, A0A1H8U1M2)
